Organism: Cryptotermes secundus. Proteins placed by automatic annotation (unreviewed entries).

Member: non-specific serine/threonine protein kinase (EC 2.7.11.1). Genes: DCAF1 (B7P43_G04785, A0A2J7QDK9)
  L-threonyl-[protein] + ATP = O-phospho-L-threonyl-[protein] + ADP + H(+) [RHEA:46608]
  L-seryl-[protein] + ATP = O-phospho-L-seryl-[protein] + ADP + H(+) [RHEA:17989]
Other members. Genes: B7P43_G00053 (A0A2J7NKG6), B7P43_G14219 (A0A2J7PBL7), B7P43_G14217 (A0A2J7PBM3), B7P43_G12447 (A0A2J7PBR1), B7P43_G12448 (A0A2J7PBW8), Rnf185 (B7P43_G12216, A0A2J7PD34), PRPF19 (B7P43_G12217, A0A2J7PD45), B7P43_G16425 (A0A2J7PDR8), Mylip (B7P43_G11404, A0A2J7PED5), B7P43_G00965 (A0A2J7PFZ7), B7P43_G00964 (A0A2J7PFZ8), B7P43_G04203 (A0A2J7PKQ8), Siah1b_0 (B7P43_G04212, A0A2J7PKQ9), B7P43_G04210 (A0A2J7PKR0), B7P43_G04209 (A0A2J7PKR1), B7P43_G04206 (A0A2J7PKS0), B7P43_G09083 (A0A2J7PLG5), Klhl10_1 (B7P43_G18337, A0A2J7PMB4), B7P43_G05717 (A0A2J7PNE1), B7P43_G02227 (A0A2J7PNG4), Siah1b_2 (B7P43_G17877, A0A2J7PNP1), B7P43_G18103 (A0A2J7PPB7), B7P43_G18101 (A0A2J7PPD4), klhl26_1 (B7P43_G16314, A0A2J7PPJ3), B7P43_G12393 (A0A2J7PRP6), B7P43_G14772 (A0A2J7PTS6), B7P43_G14755 (A0A2J7PTT3), B7P43_G14754 (A0A2J7PTU2), B7P43_G12530 (A0A2J7PU30), B7P43_G16193 (A0A2J7PV40), siah1_1 (B7P43_G14392, A0A2J7PVD3), B7P43_G14733 (A0A2J7PWL6), B7P43_G02099 (A0A2J7PYC2), B7P43_G02100 (A0A2J7PYE1), B7P43_G02935 (A0A2J7Q144), smurf2 (B7P43_G02729, A0A2J7Q3N9), B7P43_G10049 (A0A2J7Q5U6), B7P43_G03249 (A0A2J7Q6A7), B7P43_G09648 (A0A2J7Q701), Klhl10_0 (B7P43_G18416, A0A2J7Q7T1), B7P43_G17552 (A0A2J7Q7X5), B7P43_G07964 (A0A2J7Q8T5), B7P43_G02009 (A0A2J7Q935), Siah1_4 (B7P43_G13749, A0A2J7Q9H3), B7P43_G13748 (A0A2J7Q9J0), rnf2-a_4 (B7P43_G05191, A0A2J7QAD7), Fbxo32_2 (B7P43_G11142, A0A2J7QBC5), UBA1 (B7P43_G10024, A0A2J7QBF8), B7P43_G10723 (A0A2J7QDF4), B7P43_G11345 (A0A2J7QDF5), Siah1_1 (B7P43_G06837, A0A2J7QDI7), Siah1_5 (B7P43_G06836, A0A2J7QDJ5), B7P43_G04679 (A0A2J7QFB8), B7P43_G16896 (A0A2J7QFP6), Klhl20_3 (B7P43_G09184, A0A2J7QGY7), B7P43_G09381 (A0A2J7QJ21), B7P43_G07806 (A0A2J7QL72), B7P43_G05839 (A0A2J7QN47), B7P43_G05838 (A0A2J7QN49), B7P43_G05836 (A0A2J7QN51), B7P43_G05830 (A0A2J7QN53), Siah1b_1 (B7P43_G05821, A0A2J7QN54), B7P43_G05823 (A0A2J7QN57), B7P43_G05837 (A0A2J7QN63), B7P43_G05820 (A0A2J7QN64), B7P43_G05822 (A0A2J7QN65), B7P43_G05847 (A0A2J7QN66), B7P43_G05825 (A0A2J7QN67), B7P43_G05832 (A0A2J7QN70), B7P43_G05834 (A0A2J7QN71), B7P43_G05824 (A0A2J7QN76), B7P43_G05835 (A0A2J7QN77), B7P43_G05819 (A0A2J7QN84), B7P43_G05840 (A0A2J7QN85), Klhl20_0 (B7P43_G08418, A0A2J7QNP0), B7P43_G13423 (A0A2J7QP13), IPP (B7P43_G13431, A0A2J7QP22), Siah1_2 (B7P43_G18034, A0A2J7QR24), B7P43_G14033 (A0A2J7QSX0), B7P43_G09255 (A0A2J7QTA9), Siah1_0 (B7P43_G09262, A0A2J7QTB5), Siah1b_3 (B7P43_G09256, A0A2J7QTD9), B7P43_G07927 (A0A2J7QTL9), B7P43_G07928 (A0A2J7QTN5), MIB2 (B7P43_G00333, A0A2J7QVH8), B7P43_G04339 (A0A2J7QW83), B7P43_G10733 (A0A2J7R148), Nedd4_4 (B7P43_G05885, A0A2J7R1B1), rnf41 (B7P43_G15624, A0A2J7R2B0), B7P43_G09482 (A0A2J7R2T6), syvn1-a_4 (B7P43_G09417, A0A2J7R4Q8), KLHL10_1 (B7P43_G05291, A0A2J7R646), B7P43_G17833 (A0A2J7R946), KLHL10_0 (B7P43_G11985, A0A2J7R9U5), B7P43_G15428 (A0A2J7RB84), B7P43_G04044 (A0A2J7RCM1), KLHL5_1 (B7P43_G12029, A0A2J7RD84), B7P43_G06610 (A0A2J7RDP3), Siah1_6 (B7P43_G06609, A0A2J7RDR6), Siah1_3 (B7P43_G18290, A0A2J7REU2), dbo_1 (B7P43_G11771, A0A2J7RF21), KLHL17_2 (B7P43_G11059, A0A2J7RF70), Su(dx)_2 (B7P43_G04765, A0A2J7RFY5), B7P43_G01576 (A0A2J7RHR0), B7P43_G06768 (A0A2J7RIC0), uhrf1 (B7P43_G14837, A0A2J7RJB4), B7P43_G08856 (A0A2J7RJE7), B7P43_G18206 (A0A2J7RKI8), B7P43_G13296 (A0A2J7RKY3), B7P43_G12308 (A0A2J7RL16), B7P43_G08253 (A0A2J7RNW6), dcaf13 (B7P43_G18217, A0A2J7RPA9), B7P43_G13613 (A0A2J7RPH9), Fsn (B7P43_G13626, A0A2J7RPJ5), Bre1_4 (B7P43_G17202, A0A2J7RQP0), B7P43_G16225 (A0A2J7RTA5)

Pathway: protein ubiquitination (protein modification) in Cryptotermes secundus.
